Organism: Tarenaya hassleriana
Source: MapMan bin assignment (PLAZA 5.0)

Genes assigned to this bin (2):
- THA.LOC104815073
- THA.LOC104815153

MapMan bin: Redox homeostasis > thiol-based redox regulation > peroxiredoxin activities > atypical 2-Cys peroxiredoxin (PrxQ)
Identifier: 10.4.2.2
Parent bin: Redox homeostasis > thiol-based redox regulation > peroxiredoxin activities
